A KEGG organism pathway
Organism: Streptococcus pantholopis (Prokaryotes > Bacteria > Bacilli > Streptococcus)
The steps and any description are KEGG's general ones. This genome's genes are matched to them by orthology.

## Genes
* A0O21_05395: endonuclease III [K10773; EC 3.2.2.-, 4.2.99.18]
* A0O21_05100: uracil-DNA glycosylase [K03648; EC 3.2.2.27]
* A0O21_00685: A/G-specific adenine glycosylase [K03575; EC 3.2.2.31]
* A0O21_02310: DNA-formamidopyrimidine glycosylase [K10563; EC 3.2.2.23, 4.2.99.18]
* A0O21_08440: DNA-3-methyladenine glycosylase [K01247; EC 3.2.2.21]
* A0O21_09305: 3-methyladenine DNA glycosylase [K01246; EC 3.2.2.20]
* A0O21_01855: exodeoxyribonuclease [K01142; EC 3.1.11.2]
* A0O21_08150: DNA polymerase I [K02335; EC 2.7.7.7]
* A0O21_05910: single-stranded-DNA-specific exonuclease RecJ [K07462; EC 3.1.-.-]
* ligA (A0O21_06110): DNA ligase (NAD(+)) LigA [K01972; EC 6.5.1.2]

This pathway is Base excision repair - Streptococcus pantholopis.
KEGG pathway spat03410
Class: Genetic Information Processing > Replication and repair
